MapMan bin: Carbohydrate metabolism > nucleotide sugar biosynthesis > nucleotide rhamnose biosynthesis > dTDP-rhamnose synthase (NRS-ER)
Species: Quercus lobata
Database: MapMan bin assignment (PLAZA 5.0)
Identifier: 3.13.6.2
Parent bin: Carbohydrate metabolism > nucleotide sugar biosynthesis > nucleotide rhamnose biosynthesis

Genes assigned to this bin (1):
- NRS/ER (nucleotide-rhamnose synthase/epimerase-reductase)
